A KEGG organism pathway
Organism: Chitinophaga horti (Prokaryotes > Bacteria > Bacteroidota > Chitinophaga)
Genes are placed on KEGG's reference pathway by orthology. The organism may not use every step.

[Reaction sequence 1]
Step 1: 3-Phospho-D-glycerate => 3-Phosphonooxypyruvate. 3-Phospho-D-glycerate + NAD+ <=> 3-Phosphonooxypyruvate + NADH + H+ (R01513, EC 1.1.1.95). Catalysed by D-3-phosphoglycerate dehydrogenase / 2-oxoglutarate reductase: serA (MKQ68_08800), MKQ68_24630.
Step 2: 3-Phosphonooxypyruvate => O-Phospho-L-serine. O-Phospho-L-serine + 2-Oxoglutarate <=> 3-Phosphonooxypyruvate + L-Glutamate (R04173, EC 2.6.1.52). Catalysed by phosphoserine aminotransferase: serC (MKQ68_19730).
Step 3: O-Phospho-L-serine => L-Serine. O-Phospho-L-serine + H2O <=> L-Serine + Orthophosphate (R00582, EC 3.1.3.3). Catalysed by phosphoserine phosphatase: MKQ68_10305, MKQ68_14675.

[Reaction sequence 2 (genes listed for only part of it)]
Step 1: Glycine => L-Serine. 5,10-Methylenetetrahydrofolate + Glycine + H2O <=> Tetrahydrofolate + L-Serine (R00945, EC 2.1.2.1). Catalysed by glycine hydroxymethyltransferase: MKQ68_18635.
Step 2: L-Serine => Hydroxypyruvate. Reaction R00588. No gene is listed for this step.
Step 3: Hydroxypyruvate => D-Glycerate. D-Glycerate + NAD+ <=> Hydroxypyruvate + NADH + H+ (R01388, EC 1.1.1.29). Catalysed by glycerate dehydrogenase: MKQ68_01190.
Step 4: D-Glycerate => 2-Phospho-D-glycerate. D-Glycerate + ATP <=> 2-Phospho-D-glycerate + ADP (R08572, EC 2.7.1.165). Catalysed by glycerate 2-kinase: MKQ68_17425.
Step 5: 2-Phospho-D-glycerate <=> Phosphoenolpyruvate. 2-Phospho-D-glycerate <=> Phosphoenolpyruvate + H2O (R00658, EC 4.2.1.11). Catalysed by enolase 1/2/3: eno (MKQ68_19635).
Step 6: Phosphoenolpyruvate => Oxaloacetate. Orthophosphate + Oxaloacetate <=> H2O + Phosphoenolpyruvate + CO2 (R00345, EC 4.1.1.31). Catalysed by phosphoenolpyruvate carboxylase: MKQ68_10230.
Step 7: Oxaloacetate => (S)-Malate. (S)-Malate + NAD+ <=> Oxaloacetate + NADH + H+ (R00342, EC 1.1.1.37). Catalysed by malate dehydrogenase: mdh (MKQ68_01230).
Step 8: (S)-Malate => L-Malyl-CoA. Reaction R01256. No gene is listed for this step.
Step 9: L-Malyl-CoA => Glyoxylate. Reaction R00473. No gene is listed for this step.
Step 10: Glyoxylate => Glycine. Reaction R00588. No gene is listed for this step.

[Reaction sequence 3 (genes listed for only part of it)]
Step 1: Phosphoenolpyruvate => (2R)-O-Phospho-3-sulfolactate. (2R)-O-Phospho-3-sulfolactate <=> Sulfite + Phosphoenolpyruvate (R07476, EC 4.4.1.19). Catalysed by phosphosulfolactate synthase: MKQ68_01305.
Step 2: (2R)-O-Phospho-3-sulfolactate => (2R)-3-Sulfolactate. (2R)-O-Phospho-3-sulfolactate + H2O <=> (2R)-3-Sulfolactate + Orthophosphate (R05789, EC 3.1.3.71). Catalysed by 2-phosphosulfolactate phosphatase: MKQ68_21995.
Step 3: (2R)-3-Sulfolactate => 3-Sulfopyruvate. (2R)-3-Sulfolactate + NAD+ <=> 3-Sulfopyruvate + NADH + H+ (R07136, EC 1.1.1.337, 1.1.1.37). Catalysed by malate dehydrogenase: mdh; L-2-hydroxycarboxylate dehydrogenase (NAD+): MKQ68_17325.
Step 4: 3-Sulfopyruvate => Sulfoacetaldehyde. Reaction R05774. No gene is listed for this step.
Step 5: Sulfoacetaldehyde => Coenzyme M. Reaction R09153. No gene is listed for this step.

[Reaction sequence 4 (genes listed for only part of it)]
Step 1: Formaldehyde => Glycerone. Reaction R01440. No gene is listed for this step.
Step 2: Glycerone => Glycerone phosphate. Reaction R01011. No gene is listed for this step.
Step 3: Glycerone phosphate <=> D-Fructose 1,6-bisphosphate. D-Fructose 1,6-bisphosphate <=> Glycerone phosphate + D-Glyceraldehyde 3-phosphate (R01068, EC 4.1.2.13). Catalysed by fructose-bisphosphate aldolase, class II: fbaA (MKQ68_09265).
Step 4: D-Fructose 1,6-bisphosphate => D-Fructose 6-phosphate. D-Fructose 1,6-bisphosphate + H2O <=> D-Fructose 6-phosphate + Orthophosphate (R00762, EC 3.1.3.11). Catalysed by fructose-1,6-bisphosphatase I: fbp (MKQ68_06520).

[Further reactions]
Coenzyme M 7-mercaptoheptanoylthreonine-phosphate heterodisulfide => Coenzyme B + Coenzyme M. Coenzyme M 7-mercaptoheptanoylthreonine-phosphate heterodisulfide + Dihydromethanophenazine <=> Coenzyme B + Coenzyme M + Methanophenazine (R04540, EC 1.8.98.1). Catalysed by heterodisulfide reductase subunit D: MKQ68_13260.
Acetate <=> Acetyl-CoA. ATP + Acetate + CoA <=> AMP + Diphosphate + Acetyl-CoA (R00235, EC 6.2.1.1). Catalysed by acetyl-CoA synthetase: acs (MKQ68_23215).
D-Fructose 6-phosphate => D-Fructose 1,6-bisphosphate. ATP + D-Fructose 6-phosphate <=> ADP + D-Fructose 1,6-bisphosphate (R00756, EC 2.7.1.11). Catalysed by 6-phosphofructokinase 1: pfkA (MKQ68_14610).
L-Serine => 5,10-Methylenetetrahydromethanopterin. L-Serine + 5,6,7,8-Tetrahydromethanopterin <=> 5,10-Methylenetetrahydromethanopterin + Glycine + H2O (R09099, EC 2.1.2.1). Catalysed by glycine hydroxymethyltransferase: MKQ68_18635.
2-Phospho-D-glycerate <=> 3-Phospho-D-glycerate (R01518, EC 5.4.2.12). Catalysed by 2,3-bisphosphoglycerate-independent phosphoglycerate mutase: gpmI (MKQ68_23505).

[Compounds on the reference map, across all species]
CO2; Pyruvate; Acetyl-CoA; Acetate; Oxaloacetate; Glycine; Glyoxylate; Formate; L-Serine; Formaldehyde; Phosphoenolpyruvate; L-Tyrosine; D-Fructose 6-phosphate; Tetrahydrofolate; Glycerone phosphate; D-Glyceraldehyde 3-phosphate; Methanol; 5,10-Methylenetetrahydrofolate; (S)-Malate; Hydroxypyruvate; Glycerone; 3-Phospho-D-glycerate; D-Ribulose 5-phosphate; Methylamine; Acetyl phosphate; D-Xylulose 5-phosphate; CO; D-Glycerate; 2-Oxoadipate; D-Fructose 1,6-bisphosphate; Tyramine; Dimethylamine; Trimethylamine; Sulfoacetaldehyde; 2-Phospho-D-glycerate; Methanofuran; Coenzyme F420; Formylmethanofuran; O-Phospho-L-serine; S-Formylglutathione; N-Methyl-L-glutamate; Reduced coenzyme F420; Trimethylamine N-oxide; 5,6,7,8-Tetrahydromethanopterin; 5-Formyl-5,6,7,8-tetrahydromethanopterin; Methane; 3-Phosphonooxypyruvate; Coenzyme M; 2-(Methylthio)ethanesulfonate; 5,10-Methenyltetrahydromethanopterin; L-Malyl-CoA; 5,10-Methylenetetrahydromethanopterin; 5-Methyl-5,6,7,8-tetrahydromethanopterin; Coenzyme B; 5-Amino-6-(1-D-ribitylamino)uracil; Coenzyme M 7-mercaptoheptanoylthreonine-phosphate heterodisulfide; 3-Sulfopyruvate; D-arabino-Hex-3-ulose 6-phosphate; (2R)-O-Phospho-3-sulfolactate; (2R)-3-Sulfolactate; S-(Hydroxymethyl)glutathione; (R)-(Homo)2-citrate; 2-Oxopimelate; 2-Oxosuberate; 7-Oxoheptanoic acid; 7-Mercaptoheptanoic acid; 7-Mercaptoheptanoylthreonine; (-)-threo-Iso(homo)2-citrate; (R)-(Homo)3-citrate; (-)-threo-Iso(homo)3-citrate; 5-Methyl-H4SPT; Tetrahydrosarcinapterin; Coenzyme F420-3; Coenzyme F420-1; Coenzyme F420-0; 7,8-Didemethyl-8-hydroxy-5-deazariboflavin; (2S)-Lactyl-2-diphospho-5'-guanosine; (2S)-2-Phospholactate; cis-(Homo)2-aconitate; cis-(Homo)3-aconitate; gamma-Glutamyltyramine; (5-Formylfuran-3-yl)methyl phosphate; [5-(Aminomethyl)furan-3-yl]methyl phosphate; [5-(Aminomethyl)furan-3-yl]methyl diphosphate; (4-{4-[2-(gamma-L-Glutamylamino)ethyl]phenoxymethyl}furan-2-yl)methanamine; 5-Amino-5-(4-hydroxybenzyl)-6-(D-ribitylimino)-5,6-dihydrouracil; Dehydro coenzyme F420-0; Enolpyruvoyl-2-diphospho-5'-guanosine

This pathway is Methane metabolism - Chitinophaga horti.
KEGG pathway chor00680
Class: Metabolism > Energy metabolism

Methane is metabolized principally by methanotrophs and methanogens in the global carbon cycle. Methanotrophs consume methane as the only source of carbon, while methanogens produce methane as a metabolic byproduct. Methylotrophs, which are microorganisms that can obtain energy for growth by oxidizing one-carbon compounds, such as methanol and methane, are situated between methanotrophs and methanogens. Methanogens can obtain energy for growth by converting a limited number of substrates to methane under anaerobic conditions. Three types of methanogenic pathways are known: CO2 to methane, methanol to methane, and acetate to methane. Methanogens use 2-mercaptoethanesulfonate (CoM; coenzyme M) as the terminal methyl carrier in methanogenesis and have four enzymes for CoM biosynthesis. Coenzyme B-Coenzyme M heterodisulfide reductase (Hdr), requiring for the final reaction steps of methanogenic pathway, is divided into two types: cytoplasmic HdrABC in most methanogens and membrane-bound HdrED in Methanosarcina species. In methanotrophs and methyltrophs methane is oxidized to form formaldehyde, which is at the diverging point for further oxidation to CO2 for energy source and assimilation for biosynthesis. There are three pathways that convert formaldehyde to C2 or C3 compounds: serine pathway, ribulose monophosphate pathway, and xylulose monophosphate pathway. The first two pathways are found in prokaryotes and the third is found in yeast. As a special case of methylotrophs, various amines can be used as carbon sources in trimethylamine metabolism.

[Modules complete in this genome]
Serine biosynthesis, glycerate-3P => serine (M00020)

[Related pathways]
Glycolysis / Gluconeogenesis; Pentose phosphate pathway; Glycine, serine and threonine metabolism; Lysine biosynthesis; Glyoxylate and dicarboxylate metabolism; Other carbon fixation pathways; Riboflavin metabolism; Folate biosynthesis; Nitrogen metabolism; Sulfur metabolism
